Pathway: Folate transport and metabolism - Tsukamurella tyrosinosolvens
KEGG pathway tsm04981
Organism: Tsukamurella tyrosinosolvens (Prokaryotes > Bacteria > Actinomycetota > Tsukamurella)
Projected from a reference pathway through KEGG orthologs, so not all of it need apply to this organism.
Class: Organismal Systems > Digestive system

[Genes]
* ASU32_05120: 5-formyltetrahydrofolate cyclo-ligase [K01934; EC 6.3.3.2]
* ASU32_09545: dihydrofolate reductase [K00287; EC 1.5.1.3]
* ASU32_05875: serine hydroxymethyltransferase [K00600; EC 2.1.2.1]
* ASU32_09540: thymidylate synthase [K00560; EC 2.1.1.45]
* ASU32_11695: methionine synthase [K00548; EC 2.1.1.13]
